Protein biosynthesis > translation initiation > eIF2A-eIF5B initiator tRNA carrier complex
Marchantia polymorpha, MapMan bin assignment (PLAZA 5.0)

Identifier: 17.4.3
Parent bin: Protein biosynthesis > translation initiation
Child terms with annotated genes: Protein biosynthesis > translation initiation > eIF2A-eIF5B initiator tRNA carrier complex > component eIF2A (1); Protein biosynthesis > translation initiation > eIF2A-eIF5B initiator tRNA carrier complex > Met-tRNA positioning component eIF5B (1)

Protein biosynthesis > translation initiation > eIF2A-eIF5B initiator tRNA carrier complex > component eIF2A (1):
- Mapoly0011s0080

Protein biosynthesis > translation initiation > eIF2A-eIF5B initiator tRNA carrier complex > Met-tRNA positioning component eIF5B (1):
- Mapoly0112s0026
